Organism: Cryomyces minteri. Proteins placed by automatic annotation (unreviewed entries).

Member: pyridoxal 5'-phosphate synthase (glutamine hydrolyzing) (EC 4.3.3.6). Genes: B0A49_00791 (A0A4U0XLW7)
  aldehydo-D-ribose 5-phosphate + D-glyceraldehyde 3-phosphate + L-glutamine = pyridoxal 5'-phosphate + L-glutamate + phosphate + 3 H2O + H(+) [RHEA:31507]

Pathway: pyridoxal 5'-phosphate biosynthesis (cofactor biosynthesis) in Cryomyces minteri.
